Organism: Homo sapiens

Predicted complexes listed under this subunit:
[this subunit], GPX8 [hu.MAP3]
NAAA, [this subunit] [hu.MAP3]
ENTPD6, [this subunit] [hu.MAP3]
PLTP, [this subunit], POFUT3 [hu.MAP]
[this subunit], GPX8, ATP13A2 [hu.MAP3]

Subunit: SEL1L3